# Flagellar assembly - Amycolatopsis orientalis
KEGG pathway aori02040
Organism: Amycolatopsis orientalis (Prokaryotes > Bacteria > Actinomycetota > Amycolatopsis)
Genes are placed on KEGG's reference pathway by orthology. The organism may not use every step.
Class: Cellular Processes > Cell motility

Genes
  SD37_13985: RNA polymerase subunit sigma [K03086]
  SD37_28950: RNA polymerase subunit sigma-70 [K02405]
